Flagellar assembly - Terribacillus saccharophilus
KEGG pathway tap02040
Organism: Terribacillus saccharophilus (Prokaryotes > Bacteria > Bacilli > Terribacillus)
The steps and any description are KEGG's general ones. This genome's genes are matched to them by orthology.
Class: Cellular Processes > Cell motility

Genes:
- GZ22_06840: hypothetical protein [K02408]
- GZ22_06845: flagellar M-ring protein FliF [K02409]
- GZ22_06850: flagellar motor switch protein FliG [K02410]
- fliI (GZ22_06860): ATP synthase [K02412; EC 7.4.2.8]
- GZ22_06865: hypothetical protein [K02413]
- GZ22_06875: hypothetical protein [K02414]
- fliL (GZ22_06895): flagellar basal body-associated protein FliL [K02415]
- GZ22_06900: flagellar motor switch protein FliM [K02416]
- GZ22_06905: flagellar motor switch protein FliN [K02417]
- GZ22_06915: hypothetical protein [K02418]
- GZ22_06920: flagellar biosynthesis protein flip [K02419]
- GZ22_06925: flagellar biosynthesis protein FliQ [K02420]
- GZ22_06930: flagellar biosynthesis protein FliR [K02421]
- flhA (GZ22_06940): flagellar biosynthesis protein FlhA [K02400]
- GZ22_06935: flagellar biosynthesis protein FlhB [K02401]
- GZ22_06830: flagellar basal body rod protein FlgB [K02387]
- GZ22_06835: flagellar basal body rod protein FlgC [K02388]
- GZ22_06880: flagellar basal body rod modification protein FlgD [K02389]
- flgG (GZ22_06885): flagellar basal body rod protein FlgG [K02390]
- GZ22_15400: flagellar basal body rod protein FlgC [K02391]
- GZ22_15405: hypothetical protein [K02392]
- flgK (GZ22_16370): flagellar hook protein FlgK [K02396]
- GZ22_16375: flagellar hook protein FlgL [K02397]
- GZ22_16395: flagellin [K02406]
- GZ22_16430: hypothetical protein [K02407]
- GZ22_16435: flagellar biosynthesis protein FliS [K02422]
- GZ22_16440: flagellar protein [K02423]
- GZ22_14525: flagellar motor protein MotA [K02556]
- GZ22_14530: flagellar motor protein MotB [K02557]
- GZ22_16360: hypothetical protein [K02398]
- GZ22_03630: amino acid ABC transporter substrate-binding protein [K02424]
- GZ22_03635: amino acid ABC transporter substrate-binding protein [K02424]
- GZ22_14135: hypothetical protein [K02424]
- GZ22_09350: RNA polymerase sigma factor RpoD [K03086]
- GZ22_06980: RNA polymerase sigma factor SigD [K02405]
